# Photosynthesis > photophosphorylation > cytochrome b6/f complex > assembly > CCS cytochrome f/c6 maturation system (system II) > assembly factor (Ccs1/CcsB)

Organism: Miscanthus sinensis
Source: MapMan bin assignment (PLAZA 5.0)

Genes assigned to this bin (2):
- Misin01G071300
- Misin02G054100

Identifier: 1.1.2.9.2.2
Parent bin: Photosynthesis > photophosphorylation > cytochrome b6/f complex > assembly > CCS cytochrome f/c6 maturation system (system II)
